Betaine biosynthesis via choline pathway in Alteromonas hispanica

Class: Amine and polyamine biosynthesis. Proteins placed by automatic annotation (unreviewed entries).

Sub-pathway: betaine aldehyde from choline (cytochrome c reductase route)
Step 1 of 1: choline dehydrogenase (EC 1.1.99.1). Genes: betA (GTW09_02915, A0A6L9MQK3)
  choline + A = betaine aldehyde + AH2 [RHEA:17433]

Not placed at a step:
Other members. Genes: betI (GTW09_04125, A0A6L9MR90)
